Arginine and proline metabolism - Kryptolebias marmoratus (mangrove rivulus)
KEGG pathway kmr00330
Organism: Kryptolebias marmoratus (mangrove rivulus) (Eukaryotes > Animals > Fishes > other Teleostei)
Derived from the reference map by orthology, which does not show that the pathway is active here.
Class: Metabolism > Amino acid metabolism

[Proline metabolism (module M00972, complete in this genome)]
1) L-Ornithine <=> L-Glutamate 5-semialdehyde. L-Ornithine + 2-Oxoglutarate <=> L-Glutamate 5-semialdehyde + L-Glutamate (R00667, EC 2.6.1.13). Catalysed by ornithine--oxo-acid transaminase: oat (108246443).
2) L-Glutamate 5-semialdehyde <=> (S)-1-Pyrroline-5-carboxylate. L-Glutamate 5-semialdehyde <=> (S)-1-Pyrroline-5-carboxylate + H2O (R03314). Non-enzymatic.
3) (S)-1-Pyrroline-5-carboxylate <=> L-Proline. L-Proline + NAD+ <=> (S)-1-Pyrroline-5-carboxylate + NADH + H+ (R01248, EC 1.5.1.2). Catalysed by pyrroline-5-carboxylate reductase: pycr1b (108236293), pycr1a (108241261), pycr3 (108243571). Alternatively: L-Proline + NADP+ <=> (S)-1-Pyrroline-5-carboxylate + NADPH + H+ (R01251, EC 1.5.1.2). Catalysed by pyrroline-5-carboxylate reductase: pycr1b, pycr1a, pycr3.
4) L-Proline => (S)-1-Pyrroline-5-carboxylate. L-Proline + Quinone <=> (S)-1-Pyrroline-5-carboxylate + Hydroquinone (R01253, EC 1.5.5.2). Catalysed by proline dehydrogenase: prodha (108232723), prodhb (108246940).

[Creatine pathway (module M00047, complete in this genome)]
1) L-Arginine <=> Guanidinoacetate. L-Arginine + Glycine <=> L-Ornithine + Guanidinoacetate (R00565, EC 2.1.4.1). Catalysed by glycine amidinotransferase: gatm (108251614).
2) Guanidinoacetate => Creatine. S-Adenosyl-L-methionine + Guanidinoacetate <=> S-Adenosyl-L-homocysteine + Creatine (R01883, EC 2.1.1.2). Catalysed by guanidinoacetate N-methyltransferase: gamt (108234267).
3) Creatine => Phosphocreatine. ATP + Creatine <=> ADP + Phosphocreatine (R01881, EC 2.7.3.2). Catalysed by creatine kinase: ckba (108231032), 108233541, 108242550, ckmt2a (108245395), 108245741; creatine kinase M-type: ckmb (108247890), zgc:172076 (108249387), 108249837.
4) Phosphocreatine => Creatinine. Phosphocreatine <=> Creatinine + Orthophosphate (R07420). Non-enzymatic.

[Proline biosynthesis, glutamate => proline (module M00015, complete in this genome)]
1) L-Glutamate => L-Glutamyl 5-phosphate. ATP + L-Glutamate <=> ADP + L-Glutamyl 5-phosphate (R00239, EC 2.7.2.11). Catalysed by delta-1-pyrroline-5-carboxylate synthetase: 108240682, aldh18a1 (108247683).
2) L-Glutamyl 5-phosphate => L-Glutamate 5-semialdehyde. L-Glutamate 5-semialdehyde + Orthophosphate + NADP+ <=> L-Glutamyl 5-phosphate + NADPH + H+ (R03313, EC 1.2.1.41). Catalysed by delta-1-pyrroline-5-carboxylate synthetase: 108240682, aldh18a1.
3) L-Glutamate 5-semialdehyde <=> (S)-1-Pyrroline-5-carboxylate. L-Glutamate 5-semialdehyde <=> (S)-1-Pyrroline-5-carboxylate + H2O (R03314). Non-enzymatic.
4) (S)-1-Pyrroline-5-carboxylate <=> L-Proline. Reaction R01251 (pycr1b, pycr1a, pycr3), as in step 3 of module M00972.

[Polyamine biosynthesis, arginine => ornithine => putrescine (module M00134, complete in this genome)]
1) L-Arginine => L-Ornithine. L-Arginine + H2O <=> L-Ornithine + Urea (R00551, EC 3.5.3.1). Catalysed by arginase: arg2 (108237184), arg1 (108249257).
2) L-Ornithine => Putrescine. L-Ornithine <=> Putrescine + CO2 (R00670, EC 4.1.1.17). Catalysed by ornithine decarboxylase: odc1 (108245066).

[GABA biosynthesis, eukaryotes, putrescine => GABA (module M00135, complete in this genome)]
1) Putrescine => N-Acetylputrescine. Reaction R01156. No gene is listed for this step.
2) N-Acetylputrescine => N4-Acetylaminobutanal. N-Acetylputrescine + H2O + Oxygen <=> N4-Acetylaminobutanal + Ammonia + Hydrogen peroxide (R04025, EC 1.4.3.4). Catalysed by monoamine oxidase: si:ch211-127i16.2 (108241385), maoa (108243545).
3) N4-Acetylaminobutanal => 4-Acetamidobutanoate. N4-Acetylaminobutanal + NAD+ + H2O <=> 4-Acetamidobutanoate + NADH + H+ (R05050, EC 1.2.1.3). Catalysed by aldehyde dehydrogenase (NAD+): aldh3a2b (108238888), 108239344, 108239348, 108249480, aldh16a1 (108249597); aldehyde dehydrogenase family 9 member A1: aldh9a1b (108238305), aldh9a1a.1 (108246250); aldehyde dehydrogenase family 7 member A1: aldh7a1 (108230647).
4) 4-Acetamidobutanoate => 4-Aminobutanoate. Reaction R01987. No gene is listed for this step.

[Polyamine biosynthesis, arginine => agmatine => putrescine => spermidine (module M00133, partly present)]
1) L-Arginine => Agmatine. Reaction R00566. No gene is listed for this step.
2) Agmatine => Putrescine. Reaction R01157. No gene is listed for this step.
3) New starting compound: S-Adenosyl-L-methionine => S-Adenosylmethioninamine. S-Adenosyl-L-methionine + H+ <=> S-Adenosylmethioninamine + CO2 (R00178, EC 4.1.1.50). Catalysed by S-adenosylmethionine decarboxylase: amd1 (108246528).
4) S-Adenosylmethioninamine + Putrescine => Spermidine. S-Adenosylmethioninamine + Putrescine <=> 5'-Methylthioadenosine + Spermidine (R01920, EC 2.5.1.16). Catalysed by spermidine synthase: srm (108236727).

[Further reactions]
L-Glutamate 5-semialdehyde => L-Glutamate. L-Glutamate 5-semialdehyde + NADP+ + H2O <=> L-Glutamate + NADPH + H+ (R13148, EC 1.2.1.88). Catalysed by 1-pyrroline-5-carboxylate dehydrogenase: aldh4a1 (108228489).
L-Arginine => N(omega)-Hydroxyarginine. L-Arginine + Oxygen + NADPH + H+ <=> N(omega)-Hydroxyarginine + NADP+ + H2O (R00558, EC 1.14.13.39). Catalysed by nitric-oxide synthase, brain: nos1 (108246938).
N(omega)-Hydroxyarginine => Nitric oxide. NADPH + 2 N(omega)-Hydroxyarginine + 2 Oxygen + H+ <=> NADP+ + 2 Nitric oxide + 2 L-Citrulline + 2 H2O (R00111, EC 1.14.13.39). Catalysed by nitric-oxide synthase, brain: nos1.
4-Guanidinobutanoate <=> 4-Aminobutanoate. 4-Guanidinobutanoate + H2O <=> 4-Aminobutanoate + Urea (R01990, EC 3.5.3.7). Catalysed by taurocyamine/4-guanidinobutanoate/3-guanidinopropanoate hydrolase: 108237583, 108237584.
4-Aminobutanoate => 4-Guanidinobutanoate. L-Arginine + 4-Aminobutanoate <=> L-Ornithine + 4-Guanidinobutanoate (R01989, EC 2.1.4.1). Catalysed by glycine amidinotransferase: gatm.
4-Aminobutanoate => Homocarnosine. Homocarnosine + H2O <=> 4-Aminobutanoate + L-Histidine (R01992, EC 3.4.13.18). Catalysed by cytosolic nonspecific dipeptidase: cndp2 (108237889).
Putrescine => 4-Aminobutyraldehyde. Putrescine + Oxygen + H2O <=> 4-Aminobutyraldehyde + Ammonia + Hydrogen peroxide (R01151, EC 1.4.3.22). Catalysed by diamine oxidase: aoc1 (108246408).
4-Aminobutyraldehyde => 4-Aminobutanoate. 4-Aminobutyraldehyde + NADP+ + H2O <=> 4-Aminobutanoate + NADPH + H+ (R01986, EC 1.2.1.3). Catalysed by aldehyde dehydrogenase (NAD+): aldh3a2b, 108239344, 108239348, 108249480, aldh16a1; aldehyde dehydrogenase family 9 member A1: aldh9a1b, aldh9a1a.1; aldehyde dehydrogenase family 7 member A1: aldh7a1.
4-Aminobutyraldehyde => 4-Aminobutanoate. 4-Aminobutyraldehyde + NAD+ + H2O <=> 4-Aminobutanoate + NADH + H+ (R02549, EC 1.2.1.3). Catalysed by aldehyde dehydrogenase (NAD+): aldh3a2b, 108239344, 108239348, 108249480, aldh16a1; aldehyde dehydrogenase family 9 member A1: aldh9a1b, aldh9a1a.1; aldehyde dehydrogenase family 7 member A1: aldh7a1.
Putrescine => N-Acetylputrescine. Acetyl-CoA + Putrescine <=> CoA + N-Acetylputrescine (R01154, EC 2.3.1.57). Catalysed by diamine N-acetyltransferase: 108236911, sat2b (108245213), 108247767, 108249538.
S-Adenosylmethioninamine + Spermidine => Spermine. S-Adenosylmethioninamine + Spermidine <=> 5'-Methylthioadenosine + Spermine (R02869, EC 2.5.1.22). Catalysed by spermine synthase: sms (108236978).
Spermine => Spermidine. Spermine + Oxygen + H2O <=> Spermidine + 3-Aminopropanal + Hydrogen peroxide (R09076, EC 1.5.3.16). Catalysed by spermine oxidase: smox (108231759).
L-Glutamate 5-semialdehyde => L-Glutamate. L-Glutamate 5-semialdehyde + NAD+ + H2O <=> L-Glutamate + NADH + H+ (R00245, EC 1.2.1.88). Catalysed by 1-pyrroline-5-carboxylate dehydrogenase: aldh4a1.
(S)-1-Pyrroline-5-carboxylate => L-Glutamate. (S)-1-Pyrroline-5-carboxylate + NAD+ + 2 H2O <=> L-Glutamate + NADH + H+ (R00707, EC 1.2.1.88). Catalysed by 1-pyrroline-5-carboxylate dehydrogenase: aldh4a1.
L-Proline => Hydroxyproline. L-Proline + 2-Oxoglutarate + Oxygen <=> Hydroxyproline + Succinate + CO2 (R01252, EC 1.14.11.2). Catalysed by prolyl 4-hydroxylase: p4ha3 (108235990), p4ha2 (108238953), p4ha1b (108245316), 108249261.
Hydroxyproline => L-1-Pyrroline-3-hydroxy-5-carboxylate. Hydroxyproline + Quinone <=> L-1-Pyrroline-3-hydroxy-5-carboxylate + Hydroquinone (R03295, EC 1.5.5.3). Catalysed by hydroxyproline dehydrogenase: prodh2 (108247131).
L-1-Pyrroline-3-hydroxy-5-carboxylate => Hydroxyproline. Hydroxyproline + NAD+ <=> L-1-Pyrroline-3-hydroxy-5-carboxylate + NADH + H+ (R03291, EC 1.5.1.2). Catalysed by pyrroline-5-carboxylate reductase: pycr1b, pycr1a, pycr3.
L-1-Pyrroline-3-hydroxy-5-carboxylate => Hydroxyproline. Hydroxyproline + NADP+ <=> L-1-Pyrroline-3-hydroxy-5-carboxylate + NADPH + H+ (R03293, EC 1.5.1.2). Catalysed by pyrroline-5-carboxylate reductase: pycr1b, pycr1a, pycr3.
L-4-Hydroxyglutamate semialdehyde => L-erythro-4-Hydroxyglutamate. L-erythro-4-Hydroxyglutamate + NADH + H+ <=> L-4-Hydroxyglutamate semialdehyde + NAD+ + H2O (R05051, EC 1.2.1.88). Catalysed by 1-pyrroline-5-carboxylate dehydrogenase: aldh4a1.
L-erythro-4-Hydroxyglutamate => (4R)-4-Hydroxy-2-oxoglutarate. L-erythro-4-Hydroxyglutamate + 2-Oxoglutarate <=> (4R)-4-Hydroxy-2-oxoglutarate + L-Glutamate (R05052, EC 2.6.1.1). Catalysed by aspartate aminotransferase, cytoplasmic: got1 (108234102), 108247449; aspartate aminotransferase, mitochondrial: 108251521.
(4R)-4-Hydroxy-2-oxoglutarate => Glyoxylate + Pyruvate. (4R)-4-Hydroxy-2-oxoglutarate <=> Pyruvate + Glyoxylate (R00471, EC 4.1.3.16). Catalysed by 4-hydroxy-2-oxoglutarate aldolase: hoga1 (108247450).
L-1-Pyrroline-3-hydroxy-5-carboxylate => L-erythro-4-Hydroxyglutamate. L-1-Pyrroline-3-hydroxy-5-carboxylate + NAD+ + 2 H2O <=> L-erythro-4-Hydroxyglutamate + NADH + H+ (R04444, EC 1.2.1.88). Catalysed by 1-pyrroline-5-carboxylate dehydrogenase: aldh4a1.
L-1-Pyrroline-3-hydroxy-5-carboxylate => L-erythro-4-Hydroxyglutamate. L-1-Pyrroline-3-hydroxy-5-carboxylate + NADP+ + 2 H2O <=> L-erythro-4-Hydroxyglutamate + NADPH + H+ (R04445, EC 1.2.1.88). Catalysed by 1-pyrroline-5-carboxylate dehydrogenase: aldh4a1.
D-Proline => 1-Pyrroline-2-carboxylate. D-Proline + Oxygen <=> 1-Pyrroline-2-carboxylate + Hydrogen peroxide (R02894, EC 1.4.3.3). Catalysed by D-amino-acid oxidase: 108234641.
Peptide => L-Proline. Peptide + H2O <=> L-Proline + Peptide (R00135, EC 3.4.11.5). Catalysed by cytosol aminopeptidase: lap3 (108236905).
trans-3-Hydroxy-L-proline => 1-Pyrroline-2-carboxylate. trans-3-Hydroxy-L-proline <=> 1-Pyrroline-2-carboxylate + H2O (R04374, EC 4.2.1.77). Catalysed by trans-L-3-hydroxyproline dehydratase: 108240087.

[Modules complete in this genome]
Polyamine biosynthesis, arginine => ornithine => putrescine (M00134)
GABA biosynthesis, eukaryotes, putrescine => GABA (M00135)
Creatine pathway (M00047)
Proline biosynthesis, glutamate => proline (M00015)
Proline degradation, proline => glutamate (M00970)
Proline metabolism (M00972)
